A KEGG organism pathway
Organism: Paraburkholderia acidiphila (Prokaryotes > Bacteria > Betaproteobacteria > Paraburkholderia)
Projected from a reference pathway through KEGG orthologs, so not all of it need apply to this organism.

Reaction sequence 1
1) Anthranilate => Catechol. Anthranilate + Oxygen + NADH + H+ <=> Catechol + Ammonia + CO2 + NAD+ (R00823, EC 1.14.12.1). Catalysed by anthranilate 1,2-dioxygenase (deaminating, decarboxylating) large subunit: antA (FAZ97_21620); anthranilate 1,2-dioxygenase (deaminating, decarboxylating) small subunit: antB (FAZ97_21615); anthranilate 1,2-dioxygenase reductase component: antC (FAZ97_21610). Alternatively: Anthranilate + Oxygen + NADPH + H+ <=> Catechol + Ammonia + CO2 + NADP+ (R00825, EC 1.14.12.1). Catalysed by anthranilate 1,2-dioxygenase (deaminating, decarboxylating) large subunit: antA; anthranilate 1,2-dioxygenase (deaminating, decarboxylating) small subunit: antB; anthranilate 1,2-dioxygenase reductase component: antC.

Further reactions
- Anthranilate => Anthraniloyl-CoA. ATP + Anthranilate + CoA <=> AMP + Diphosphate + Anthraniloyl-CoA (R00982, EC 6.2.1.32). Catalysed by 2-aminobenzoate-CoA ligase: FAZ97_19915.
- Anthraniloyl-CoA => 2-Amino-5-oxocyclohex-1-enecarbonyl-CoA. Anthraniloyl-CoA + Oxygen + 2 NADH + 2 H+ <=> 2-Amino-5-oxocyclohex-1-enecarbonyl-CoA + H2O + 2 NAD+ (R03998, EC 1.14.13.40). Catalysed by anthraniloyl-CoA monooxygenase: FAZ97_19885.
- Anthraniloyl-CoA => 2-Amino-5-oxocyclohex-1-enecarbonyl-CoA. Anthraniloyl-CoA + Oxygen + 2 NADPH + 2 H+ <=> 2-Amino-5-oxocyclohex-1-enecarbonyl-CoA + H2O + 2 NADP+ (R03999, EC 1.14.13.40). Catalysed by anthraniloyl-CoA monooxygenase: FAZ97_19885.
- Benzoyl phosphate => Benzoate. Benzoyl phosphate + H2O <=> Benzoate + Orthophosphate (R01421, EC 3.6.1.7). Catalysed by acylphosphatase: FAZ97_23665.
- Benzoate => Benzoyl-CoA. ATP + Benzoate + CoA <=> AMP + Diphosphate + Benzoyl-CoA (R01422, EC 6.2.1.25). Catalysed by benzoate-CoA ligase: FAZ97_21035.
- 4-Hydroxy-3-methoxy-benzaldehyde => Vanillate. 4-Hydroxy-3-methoxy-benzaldehyde + NAD+ + H2O <=> Vanillate + NADH + H+ (R05699, EC 1.2.1.67). Catalysed by vanillin dehydrogenase: FAZ97_28990.
- Vanillate => 3,4-Dihydroxybenzoate. Vanillate + Oxygen + NADH + H+ <=> 3,4-Dihydroxybenzoate + NAD+ + H2O + Formaldehyde (R05274, EC 1.14.13.82). Catalysed by vanillate monooxygenase: FAZ97_28965; vanillate monooxygenase ferredoxin subunit: FAZ97_28970.
- 4-Hydroxybenzaldehyde => 4-Hydroxybenzoate. 4-Hydroxybenzaldehyde + NAD+ + H2O <=> 4-Hydroxybenzoate + NADH + H+ (R01293, EC 1.2.1.28). Catalysed by benzaldehyde dehydrogenase (NAD): FAZ97_25055.
- 4-Hydroxyphenylglyoxylate => 4-Hydroxybenzaldehyde. 4-Hydroxyphenylglyoxylate <=> 4-Hydroxybenzaldehyde + CO2 (R02672, EC 4.1.1.7). Catalysed by benzoylformate decarboxylase: FAZ97_25050.
- alpha-Oxo-benzeneacetic acid => Benzaldehyde. alpha-Oxo-benzeneacetic acid <=> Benzaldehyde + CO2 (R01764, EC 4.1.1.7). Catalysed by benzoylformate decarboxylase: FAZ97_25050.
- Benzaldehyde => Benzoate. Benzaldehyde + NAD+ + H2O <=> Benzoate + NADH + H+ (R01419, EC 1.2.1.28). Catalysed by benzaldehyde dehydrogenase (NAD): FAZ97_25055.
- Phenol => 4-Hydroxybenzoate. 4-Hydroxybenzoate <=> Phenol + CO2 (R01238, EC 4.1.1.61). Catalysed by flavin prenyltransferase: FAZ97_12625.
- Crotonoyl-CoA => (S)-3-Hydroxybutanoyl-CoA. (S)-3-Hydroxybutanoyl-CoA <=> Crotonoyl-CoA + H2O (R03026, EC 4.2.1.17). Catalysed by enoyl-CoA hydratase: FAZ97_12470.
- Benzonitrile => Benzoate. Benzonitrile + 2 H2O <=> Benzoate + Ammonia (R05591, EC 3.5.5.1). Catalysed by nitrilase: FAZ97_24550.
- Benzamide => Benzoate. Benzamide + H2O <=> Benzoate + Ammonia (R05590, EC 3.5.1.4). Catalysed by amidase: FAZ97_00550, FAZ97_15385, FAZ97_15460, FAZ97_18240, FAZ97_22430, FAZ97_25995, FAZ97_30035.
- Gallate => (1E)-4-Oxobut-1-ene-1,2,4-tricarboxylate. Gallate + Oxygen <=> (1E)-4-Oxobut-1-ene-1,2,4-tricarboxylate (R09565, EC 1.13.11.57). Catalysed by gallate dioxygenase: FAZ97_23230.

Name of this pathway: Aminobenzoate degradation - Paraburkholderia acidiphila
KEGG pathway pacp00627
Class: Metabolism > Xenobiotics biodegradation and metabolism

Modules complete in this genome
- Anthranilate degradation, anthranilate => catechol (M00637)
